CTP biosynthesis via de novo pathway in Halalkalibacter okhensis

Class: Pyrimidine metabolism. Proteins placed by automatic annotation (unreviewed entries).

Sub-pathway: UDP from UMP (UMPK route)
Step 1 of 1: UMP kinase (EC 2.7.4.22). Genes: pyrH (LQ50_12990, A0A0B0IEM2)
  UMP + ATP = UDP + ADP [RHEA:24400]

Sub-pathway: CTP from UDP
Step 2 of 2: CTP synthase (glutamine hydrolyzing) (EC 6.3.4.2). Genes: pyrG (LQ50_19125, A0A0B0I8E1)
  UTP + L-glutamine + ATP + H2O = CTP + L-glutamate + ADP + phosphate + 2 H(+) [RHEA:26426]
  L-glutamine + H2O = L-glutamate + NH4(+) [RHEA:15889]
  UTP + NH4(+) + ATP = CTP + ADP + phosphate + 2 H(+) [RHEA:16597]
